Anaplerotic Reactions in Congregibacter litoralis KT71
Subsystem of EMBL GEMs Congregibacter litoralis KT71, a genome-scale metabolic model of Congregibacter litoralis KT71. It holds 5 reactions and 5 genes.
The model file names no subsystems; reactions are grouped by the subsystem or pathway that their identifiers have in BiGG, VMH, KEGG or MetaCyc, so a group may be only a fragment of its pathway.

1. Isocitrate lyase, EC 4.1.3.1
   Isocitrate → Glyoxylate + Succinate  (cytosol)
   Genes: WP_008295933.1

2. Malate synthase, EC 2.3.3.9
   Acetyl-CoA + Glyoxylate + H2O → Coenzyme A + H+ + L-Malate  (cytosol)
   Genes: WP_008294534.1

3. Malic enzyme (NADP), EC 1.1.1.40
   L-Malate + Nicotinamide adenine dinucleotide phosphate → CO2 + Nicotinamide adenine dinucleotide phosphate - reduced + Pyruvate  (cytosol)
   Genes: WP_008294964.1

4. Phosphoenolpyruvate carboxylase, EC 4.1.1.31
   CO2 + H2O + Phosphoenolpyruvate → H+ + Oxaloacetate + Phosphate  (cytosol)
   Genes: WP_008294969.1

5. Phosphoenolpyruvate carboxykinase, EC 4.1.1.49
   ATP + Oxaloacetate → ADP + CO2 + Phosphoenolpyruvate  (cytosol)
   Genes: WP_008293872.1